UDP-N-acetyl-alpha-D-glucosamine biosynthesis in Methylomonas denitrificans

Class: Nucleotide-sugar biosynthesis. Proteins placed by automatic annotation (unreviewed entries).

Sub-pathway: UDP-N-acetyl-alpha-D-glucosamine from N-acetyl-alpha-D-glucosamine 1-phosphate
Step 1 of 1: UDP-N-acetylglucosamine diphosphorylase (EC 2.7.7.23); glucosamine-1-phosphate N-acetyltransferase (EC 2.3.1.157). Genes: glmU (JT25_011045, A0A126T4K3)
  N-acetyl-alpha-D-glucosamine 1-phosphate + UTP + H(+) = UDP-N-acetyl-alpha-D-glucosamine + diphosphate [RHEA:13509]
  alpha-D-glucosamine 1-phosphate + acetyl-CoA = N-acetyl-alpha-D-glucosamine 1-phosphate + CoA + H(+) [RHEA:13725]
